Xylan degradation in Hericium alpestre

Class: Glycan degradation. Proteins placed by automatic annotation (unreviewed entries).

Other members. Genes: EWM64_g10412 (A0A4Y9ZHF7), EWM64_g541 (A0A4Z0AAB3)
